A KEGG organism pathway
Organism: Azospirillum argentinense (Prokaryotes > Bacteria > Alphaproteobacteria > Azospirillum)
Projected from a reference pathway through KEGG orthologs, so not all of it need apply to this organism.

[Reaction sequence 1]
1. D-Fructose 6-phosphate + D-Glyceraldehyde 3-phosphate <=> D-Erythrose 4-phosphate + D-Xylulose 5-phosphate (R01067, EC 2.2.1.1). Catalysed by transketolase: tkt (D3093_04505), D3093_12695, D3093_12700.
2. D-Erythrose 4-phosphate + D-Fructose 6-phosphate <=> Sedoheptulose 7-phosphate + D-Glyceraldehyde 3-phosphate. Sedoheptulose 7-phosphate + D-Glyceraldehyde 3-phosphate <=> D-Erythrose 4-phosphate + D-Fructose 6-phosphate (R08575, EC 2.2.1.2). Catalysed by transaldolase: fsa (D3093_07120).
3. Sedoheptulose 7-phosphate + D-Glyceraldehyde 3-phosphate <=> D-Ribose 5-phosphate + D-Xylulose 5-phosphate (R01641, EC 2.2.1.1). Catalysed by transketolase: tkt, D3093_12695, D3093_12700.
4. D-Xylulose 5-phosphate <=> D-Ribulose 5-phosphate. D-Ribulose 5-phosphate <=> D-Xylulose 5-phosphate (R01529, EC 5.1.3.1). Catalysed by ribulose-phosphate 3-epimerase: D3093_00675.
5. D-Ribulose 5-phosphate <=> D-Ribose 5-phosphate. D-Ribose 5-phosphate <=> D-Ribulose 5-phosphate (R01056, EC 5.3.1.6). Catalysed by ribose 5-phosphate isomerase B: rpiB (D3093_03280).

[Reaction sequence 2 (genes listed for only part of it)]
1. beta-D-Glucose 6-phosphate => D-Glucono-1,5-lactone 6-phosphate. Reaction R02736 or R10907. No gene is listed for this step.
2. D-Glucono-1,5-lactone 6-phosphate => 6-Phospho-D-gluconate. Reaction R02035. No gene is listed for this step.
3. 6-Phospho-D-gluconate => D-Ribulose 5-phosphate. 6-Phospho-D-gluconate + NADP+ <=> D-Ribulose 5-phosphate + CO2 + NADPH + H+ (R01528, EC 1.1.1.44). Catalysed by 6-phosphogluconate dehydrogenase: D3093_14595. Alternatively: 6-Phospho-D-gluconate + NAD+ <=> D-Ribulose 5-phosphate + CO2 + NADH + H+ (R10221, EC 1.1.1.343). Catalysed by 6-phosphogluconate dehydrogenase: D3093_14595.
4. D-Ribulose 5-phosphate <=> D-Xylulose 5-phosphate. Reaction R01529 (D3093_00675), as in step 4 of reaction sequence 1.
5. From the product of step 3: D-Ribulose 5-phosphate <=> D-Ribose 5-phosphate. Reaction R01056 (rpiB), as in step 5 of reaction sequence 1.
6. D-Ribose 5-phosphate + D-Xylulose 5-phosphate <=> Sedoheptulose 7-phosphate + D-Glyceraldehyde 3-phosphate. Reaction R01641 (tkt, D3093_12695, D3093_12700), as in step 3 of reaction sequence 1.
7. Sedoheptulose 7-phosphate + D-Glyceraldehyde 3-phosphate <=> D-Erythrose 4-phosphate + D-Fructose 6-phosphate. Reaction R08575 (fsa), as in step 2 of reaction sequence 1.
8. D-Erythrose 4-phosphate + D-Xylulose 5-phosphate <=> D-Fructose 6-phosphate + D-Glyceraldehyde 3-phosphate. Reaction R01067 (tkt, D3093_12695, D3093_12700), as in step 1 of reaction sequence 1.
9. D-Fructose 6-phosphate <=> alpha-D-Glucose 6-phosphate. alpha-D-Glucose 6-phosphate <=> D-Fructose 6-phosphate (R13199, EC 5.3.1.9). Catalysed by glucose-6-phosphate isomerase: D3093_13130.
10. alpha-D-Glucose 6-phosphate <=> beta-D-Glucose 6-phosphate (R02739, EC 5.3.1.9). Catalysed by glucose-6-phosphate isomerase: D3093_13130.

[Reaction sequence 3 (genes listed for only part of it)]
1. D-Ribulose 5-phosphate + Formaldehyde <=> D-arabino-Hex-3-ulose 6-phosphate. Reaction R05338. No gene is listed for this step.
2. D-arabino-Hex-3-ulose 6-phosphate <=> D-Fructose 6-phosphate. Reaction R05339. No gene is listed for this step.
3. D-Fructose 6-phosphate => D-Fructose 1,6-bisphosphate. ATP + D-Fructose 6-phosphate <=> ADP + D-Fructose 1,6-bisphosphate (R00756, EC 2.7.1.11). Catalysed by ATP-dependent phosphofructokinase / diphosphate-dependent phosphofructokinase: D3093_00075.
4. D-Fructose 1,6-bisphosphate <=> D-Glyceraldehyde 3-phosphate. D-Fructose 1,6-bisphosphate <=> Glycerone phosphate + D-Glyceraldehyde 3-phosphate (R01068, EC 4.1.2.13). Catalysed by fructose-bisphosphate aldolase, class II: D3093_27380; fructose-bisphosphate aldolase, class I: D3093_04530.

[Reaction sequence 4 (genes listed for only part of it)]
1. beta-D-Glucose 6-phosphate => D-Glucono-1,5-lactone 6-phosphate. Reaction R02736. No gene is listed for this step.
2. D-Glucono-1,5-lactone 6-phosphate => 6-Phospho-D-gluconate. Reaction R02035. No gene is listed for this step.
3. 6-Phospho-D-gluconate => 2-Dehydro-3-deoxy-6-phospho-D-gluconate. 6-Phospho-D-gluconate <=> 2-Dehydro-3-deoxy-6-phospho-D-gluconate + H2O (R02036, EC 4.2.1.12). Catalysed by phosphogluconate dehydratase: D3093_14610.
4. 2-Dehydro-3-deoxy-6-phospho-D-gluconate <=> D-Glyceraldehyde 3-phosphate + Pyruvate (R05605, EC 4.1.2.14). Catalysed by 2-dehydro-3-deoxyphosphogluconate aldolase / (4S)-4-hydroxy-2-oxoglutarate aldolase: eda (D3093_29680).

[Further reactions]
* D-Ribose 5-phosphate <=> 5-Phospho-alpha-D-ribose 1-diphosphate. ATP + D-Ribose 5-phosphate <=> AMP + 5-Phospho-alpha-D-ribose 1-diphosphate (R01049, EC 2.7.6.1). Catalysed by ribose-phosphate pyrophosphokinase: prs (D3093_00915), D3093_27725.
* 2-Dehydro-3-deoxy-D-gluconate => 2-Dehydro-3-deoxy-6-phospho-D-gluconate. ATP + 2-Dehydro-3-deoxy-D-gluconate <=> ADP + 2-Dehydro-3-deoxy-6-phospho-D-gluconate (R01541, EC 2.7.1.45). Catalysed by 2-dehydro-3-deoxygluconokinase: D3093_29690.
* D-Fructose 6-phosphate <=> D-Fructose 1,6-bisphosphate. Diphosphate + D-Fructose 6-phosphate <=> Orthophosphate + D-Fructose 1,6-bisphosphate (R00764, EC 2.7.1.90). Catalysed by ATP-dependent phosphofructokinase / diphosphate-dependent phosphofructokinase: D3093_00075.
* D-Fructose 1,6-bisphosphate => D-Fructose 6-phosphate. D-Fructose 1,6-bisphosphate + H2O <=> D-Fructose 6-phosphate + Orthophosphate (R00762, EC 3.1.3.11). Catalysed by fructose-1,6-bisphosphatase II / sedoheptulose-1,7-bisphosphatase: glpX (D3093_01755).
* alpha-D-Glucose 6-phosphate <=> beta-D-Fructose 6-phosphate (R02740, EC 5.3.1.9). Catalysed by glucose-6-phosphate isomerase: D3093_13130.
* D-Gluconic acid => 6-Phospho-D-gluconate. ATP + D-Gluconic acid <=> ADP + 6-Phospho-D-gluconate (R01737, EC 2.7.1.12). Catalysed by gluconokinase: D3093_14605.
* D-Glycerate => 2-Phospho-D-glycerate. D-Glycerate + ATP <=> 2-Phospho-D-glycerate + ADP (R08572, EC 2.7.1.165). Catalysed by glycerate 2-kinase: D3093_01900.
* alpha-D-Ribose 1-phosphate <=> D-Ribose 5-phosphate (R01057, EC 5.4.2.2). Catalysed by phosphoglucomutase: D3093_08365.
* 2-Deoxy-D-ribose 5-phosphate <=> D-Glyceraldehyde 3-phosphate. 2-Deoxy-D-ribose 5-phosphate <=> D-Glyceraldehyde 3-phosphate + Acetaldehyde (R01066, EC 4.1.2.4). Catalysed by deoxyribose-phosphate aldolase: deoC (D3093_00570).

The pathway described above: Pentose phosphate pathway - Azospirillum argentinense
KEGG pathway aare00030
Class: Metabolism > Carbohydrate metabolism

[Modules complete in this genome]
* Glucuronate degradation, glucuronate => pyruvate + glyceraldehyde-3P (M00061)
* PRPP biosynthesis, ribose-5P => PRPP (M00005)
* Pentose phosphate pathway, non-oxidative phase, fructose-6P => ribose-5P (M00007)
* Galacturonate degradation, bacteria, galacturonate => pyruvate + glyceraldehyde-3P (M00631)
